Cytosolic glycolysis

Organism: Oryza minuta
Source: Plant Reactome R-OMI-1119570; GO: glycolytic process (GO:0006096)

Inferred computationally, by protein orthology, from the curated rice pathway; names of forms and residue numbers follow that pathway's proteins.

Parent pathway: Carbohydrate metabolism

Steps, following the curated links (steps without a link are placed after those that make their inputs):

1. Fructose 1,6-bisphosphate <=> dihydroxyacetone phosphate + glyceraldehyde 3-phosphate [cytosol]
Equation: F1,6PP => DHAP + GA3P
Compartment: cytosol
Enzyme or catalyst: fructose-bisphosphate aldolase, fructose-bisphosphate aldolase activity (EC 4.1.2.13)
Where:
  F1,6PP = beta-D-fructofuranose 1,6-bisphosphate(4-)
  DHAP = glycerone phosphate(2-)
  GA3P = D-glyceraldehyde 3-phosphate(2-)
  fructose-bisphosphate aldolase = any of Homologues of fructose-bisphospate aldolase (LOC_OS01G67860.1)
  Homologues of fructose-bisphospate aldolase (LOC_OS01G67860.1) = any of MiLcomp141673_c1_seq3, MiLcomp139141_c0_seq1, MiLcomp141673_c1_seq1, MiLcomp141673_c1_seq2, MiLcomp134377_c0_seq1
Leads to: step 2
Leads on, in another pathway, to: Fructose-bisphosphatase (in Calvin cycle); D-glyceraldehyde 3-phosphate <=> dihydroxyacetone phosphate (in Calvin cycle)

2. D-glyceraldehyde 3-phosphate + NAD+ + orthophosphate <=> 1,3-bisphospho-D-glycerate + NADH + H+ [cytosol]
Equation: GA3P + NAD+ + Pi => 1,3BPG + NADH + H+
Compartment: cytosol
Enzyme or catalyst: Homologues of glyceraldehyde-3-phosphate dehydrogenase (LOC_OS08G03290.1), glyceraldehyde-3-phosphate dehydrogenase (NAD+) (phosphorylating) activity (EC 1.2.1.12)
Where:
  1,3BPG = 3-phosphonato-D-glyceroyl phosphate(4-)
  Homologues of glyceraldehyde-3-phosphate dehydrogenase (LOC_OS08G03290.1) = any of MiLcomp2679_c0_seq1, MiLcomp130278_c0_seq1, MiLcomp100639_c0_seq1, MiLcomp30545_c0_seq1, MiLcomp130278_c0_seq2, MiLcomp135240_c0_seq1, MiLcomp131574_c0_seq1, MiLcomp138995_c0_seq2, MiLcomp128992_c1_seq1, MiLcomp138995_c0_seq3, MiLcomp138995_c0_seq1
Leads to: step 3
Leads on, in another pathway, to: 1,3-bisphospho-D-glycerate + ADP <=> 3-phosphoglycerate + ATP (in Calvin cycle); Fructose 1,6-bisphosphate <=> dihydroxyacetone phosphate + glyceraldehyde 3-phosphate (in Calvin cycle)

3. 1,3-bisphospho-D-glycerate + ADP <=> 3-phosphoglycerate + ATP [cytosol]
Equation: 1,3BPG + ADP => 3PG + ATP
Compartment: cytosol
Enzyme or catalyst: phosphoglycerate kinase, phosphoglycerate kinase activity (EC 2.7.2.3)
Where:
  3PG = 3-phosphonato-D-glycerate(3-)
  phosphoglycerate kinase = any of Homologues of phosphoglycerate kinase (LOC_OS02G07260.1)
  Homologues of phosphoglycerate kinase (LOC_OS02G07260.1) = any of MiLcomp143427_c0_seq8, MiLcomp143427_c0_seq3, MiLcomp134303_c0_seq2, MiLcomp143427_c0_seq4, MiLcomp143427_c0_seq7, MiLcomp143427_c0_seq9, MiLcomp134303_c0_seq4, MiLcomp134453_c0_seq1, MiLcomp143427_c0_seq6, MiLcomp143427_c0_seq2, MiLcomp143427_c0_seq1, MiLcomp143427_c0_seq5, MiLcomp139824_c0_seq1

4. alpha-D-glucose 6-phosphate <=> fructose-6-phosphate [cytosol]
Equation: G6P => Fru(6)P
Compartment: cytosol
Enzyme or catalyst: glucose 6-phosphate isomerases, glucose-6-phosphate isomerase activity (EC 5.3.1.9)
Where:
  G6P = alpha-D-glucose 6-phosphate(2-)
  Fru(6)P = beta-D-fructofuranose 6-phosphate(2-)
  glucose 6-phosphate isomerases = any of Homologues of glucose-6-phosphate isomerase A
  Homologues of glucose-6-phosphate isomerase A = any of MiLcomp143881_c0_seq1, MiLcomp132945_c0_seq1, MiLcomp139115_c0_seq1, MiLcomp143881_c0_seq2
Follows, from another pathway: Phosphoglucomutase (in Starch biosynthesis)

Members (33): MiLcomp100639_c0_seq1, MiLcomp128992_c1_seq1, MiLcomp130278_c0_seq1, MiLcomp130278_c0_seq2, MiLcomp131574_c0_seq1, MiLcomp132945_c0_seq1, MiLcomp134303_c0_seq2, MiLcomp134303_c0_seq4, MiLcomp134377_c0_seq1, MiLcomp134453_c0_seq1, MiLcomp135240_c0_seq1, MiLcomp138995_c0_seq1, MiLcomp138995_c0_seq2, MiLcomp138995_c0_seq3, MiLcomp139115_c0_seq1, MiLcomp139141_c0_seq1, MiLcomp139824_c0_seq1, MiLcomp141673_c1_seq1, MiLcomp141673_c1_seq2, MiLcomp141673_c1_seq3, MiLcomp143427_c0_seq1, MiLcomp143427_c0_seq2, MiLcomp143427_c0_seq3, MiLcomp143427_c0_seq4, MiLcomp143427_c0_seq5, MiLcomp143427_c0_seq6, MiLcomp143427_c0_seq7, MiLcomp143427_c0_seq8, MiLcomp143427_c0_seq9, MiLcomp143881_c0_seq1, MiLcomp143881_c0_seq2, MiLcomp2679_c0_seq1, MiLcomp30545_c0_seq1